Organism: Drechslerella stenobrocha 248. Proteins placed by automatic annotation (unreviewed entries).

Sub-pathway: 2-dehydro-3-deoxy-D-gluconate from pectin
Step 1 of 5: pectinesterase (EC 3.1.1.11). Genes: DRE_00470 (W7I518)
  [(1->4)-alpha-D-galacturonosyl methyl ester](n) + n H2O = [(1->4)-alpha-D-galacturonosyl](n) + n methanol + n H(+) [RHEA:22380]

Pathway: pectin degradation (glycan metabolism) in Drechslerella stenobrocha 248.
